MapMan bin: Cell cycle organisation > organelle division > plastid division > FtsZ ring placement > assembly regulator (ARC6)
Species: Arabidopsis thaliana
Database: MapMan bin assignment (PLAZA 5.0)
Identifier: 13.6.1.2.5
Parent bin: Cell cycle organisation > organelle division > plastid division > FtsZ ring placement

Genes assigned to this bin (1):
- ARC6 (Chaperone DnaJ-domain superfamily protein)
